Integrin signaling - Apis mellifera (honey bee)
KEGG pathway ame04518
Organism: Apis mellifera (honey bee) (Eukaryotes > Animals > Insects > Hymenoptera)
Projected from a reference pathway through KEGG orthologs, so not all of it need apply to this organism.

Interactions and regulation (reference wiring, genes placed by orthology)
- Key: -> activation, -| inhibition, => induced expression, =| repressed expression, --- binding, -+- dissociation, ..> indirect effect, -/- lost interaction, ... state change.
- wb group (wb, LanA, LanB1, LanB2) -> mys/724950 [ITGB1]
- Col4a1 group (Col4a1, 410038 [COL2A], 102654867 [COL4A], 408551 [COL4A], 410509 [COL4A], 409448 [COL9A]) -> mys/724950 [ITGB1]
- wb group -> mys/724950 [ITGB1]
- Col4a1 group -> mys/724950 [ITGB1]
- wb group -> mys/724950 [ITGB1]
- Tsp -> mys/724950 [ITGB1]
- wb group -> mys/724950 [ITGB1]
- 725800 [FBN1] -> the complex of mys/724950 [ITGB1] + if
- Tsp -> the complex of mys/724950 [ITGB1] + if
- Col4a1 group -> mys/724950 [ITGB1]
- Col4a1 group -> mys/724950 [ITGB1]
- wb group -> the complex of mys/724950 [ITGB1] + mew
- Tsp -> mys/724950 [ITGB1]
- Tsp group (Col4a1, Tsp, wb, LanA, LanB1, LanB2, 410038 [COL2A], 102654867 [COL4A], 408551 [COL4A], 410509 [COL4A], 409448 [COL9A], 725800 [FBN1]) -> the complex of mys/724950 [ITGB1] + if/mew/725946 [ITGA8]
- the complex of mys/724950 [ITGB1] + if/mew/725946 [ITGA8] -> rhea; Vinc; Pax; Actn; 408836 [FERMT2]; the complex of parvin + stck + Ilk; Fak; Src64B
- Pax -> Arp1 group (Arp1, 551176 [ACTB_G1], 551369 [ACTB_G1], 552637 [ACTB_G1], 725404 [ACTB_G1])
- Vinc -> Arp1 group
- rhea -> Arp1 group
- the complex of parvin + stck + Ilk -> Arp1 group
- Actn -> Arp1 group
- Src64B -> Pi3K21B/Pi3K92E
- Pi3K21B/Pi3K92E -> Akt (indirect effect)
- Akt -> Tor (phosphorylation)
- Fak -> Pi3K21B/Pi3K92E
- Ilk -| sgg (phosphorylation)
- Ilk -> Akt (phosphorylation)
- sgg -| arm (phosphorylation)
- arm -> 413183 [CCND2] (indirect effect)
- Rac1/Mtl/552419 [RAC1] -> Arp1 group (indirect effect)
- 411134 [CDC42]/724279 [CDC42] -> Arp1 group (indirect effect)
- Egfr/Pvr --- dock
- dock --- stck

Genes
- Pi3K92E (551500): phosphatidylinositol 4 [K00922; EC 2.7.1.153]
- arm (408399): armadillo segment polarity protein [K02105]
- Pi3K21B (408577): uncharacterized protein LOC408577 isoform X1 [K02649]
- sgg (408976): protein kinase shaggy isoform X21 [K03083; EC 2.7.11.26]
- Egfr (100577393): epidermal growth factor receptor isoform X1 [K04361; EC 2.7.10.1]
- Rac1 (551554): ras-related protein Rac1 [K04392]
- Mtl (552138): ras-related C3 botulinum toxin substrate 1 [K04392]
- 552419: ras-like GTP-binding protein RhoL isoform X1 [K04392]
- 411134: cdc42 homolog isoform X2 [K04393]
- 724279: cdc42 homolog isoform X1 [K04393]
- Akt (413430): RAC serine/threonine-protein kinase [K04456; EC 2.7.11.1]
- Tsp (413782): cartilage oligomeric matrix protein isoform X2 [K04659]
- Pvr (413303): vascular endothelial growth factor receptor 1 isoform X1 [K05096; EC 2.7.10.1]
- LanB2 (409474): laminin subunit gamma-1 [K05635]
- LanB1 (726736): laminin subunit beta-1 isoform X2 [K05636]
- wb (410775): laminin subunit alpha-1 isoform X1 [K05637]
- Arp1 (406122): actin related protein 1 [K05692]
- 551176: actin, clone 205 [K05692]
- 551369: actin, clone 205 [K05692]
- 552637: actin, clone 403-like [K05692]
- 725404: actin, muscle [K05692]
- Actn (725782): alpha-actinin [K05699]
- Vinc (552082): vinculin [K05700]
- Src64B (413464): tyrosine-protein kinase Src64B isoform X1 [K05704; EC 2.7.10.2]
- mys (406097): integrin beta-PS isoform X1 [K05719]
- 724950: integrin beta-PS [K05719]
- Fak (724973): focal adhesion kinase 1 isoform X3 [K05725; EC 2.7.10.2]
- Pax (551919): paxillin [K05760]
- 102654867: collagen alpha-2(IV) chain-like [K06237]
- 408551: collagen alpha-5(IV) chain [K06237]
- Col4a1 (408552): collagen alpha-1(IV) chain [K06237]
- 410509: mucin-2 isoform X1 [K06237]
- LanA (412663): laminin subunit alpha [K06240]
- rhea (551272): talin [K06271]
- Ilk (413354): integrin-linked protein kinase homolog pat-4 [K06272; EC 2.7.11.1]
- parvin (409755): parvin [K06275]
- if (724548): integrin alpha-PS2 isoform X1 [K06484]
- mew (552742): integrin alpha-PS1 isoform X2 [K06583]
- 725946: integrin alpha-8 [K06584]
- 725800: fibrillin-2 isoform X1 [K06825]
- Tor (409393): serine/threonine-protein kinase mTOR [K07203; EC 2.7.11.1]
- 409448: collagen alpha-3(IX) chain isoform X1 [K08131]
- 413183: G1/S-specific cyclin-D2 [K10151]
- 408836: kindlin 2 [K17083]
- 410038: collagen alpha-1(I) chain [K19719]
- dock (551892): NCK adaptor protein 2 [K19862]
- stck (551547): LIM and senescent cell antigen-like-containing domain protein 1/2 [K23354]
